Nitrogen metabolism - Mycobacterium ostraviense
KEGG pathway mot00910
Organism: Mycobacterium ostraviense (Prokaryotes > Bacteria > Actinomycetota > Mycobacterium)
Genes are placed on KEGG's reference pathway by orthology. The organism may not use every step.
Only part of this genome's gene assignments is listed here.
Class: Metabolism > Energy metabolism

[Dissimilatory nitrate reduction, nitrate => ammonia (module M00530, complete in this genome)]
1) Nitrate => Nitrite. Nitrite + Acceptor + H2O <=> Nitrate + Reduced acceptor (R00798, EC 1.7.99.-). Catalysed by nitrate reductase / nitrite oxidoreductase, beta subunit: narH (LTS72_03850), narH (LTS72_16290); nitrate reductase gamma subunit: narI (LTS72_03860), narI (LTS72_16280). Alternatively: Nitrate + Hydroquinone <=> Nitrite + Quinone + H2O (R09497, EC 1.7.5.1). Catalysed by nitrate reductase / nitrite oxidoreductase, beta subunit: narH; nitrate reductase gamma subunit: narI.
2) Nitrite => Ammonia. Ammonia + 3 NAD+ + 2 H2O <=> Nitrite + 3 NADH + 3 H+ (R00787, EC 1.7.1.15). Catalysed by nitrite reductase (NADH) large subunit: nirB (LTS72_16270), nirB (LTS72_23345); nitrite reductase (NADH) small subunit: nirD (LTS72_16265), nirD (LTS72_23340).

[Further reactions]
* Ammonia => L-Glutamine. ATP + L-Glutamate + Ammonia <=> ADP + Orthophosphate + L-Glutamine (R00253, EC 6.3.1.2). Catalysed by glutamine synthetase: LTS72_08200, glnA (LTS72_08245).
* L-Glutamate <=> Ammonia. L-Glutamate + NAD+ + H2O <=> 2-Oxoglutarate + Ammonia + NADH + H+ (R00243, EC 1.4.1.2). Catalysed by glutamate dehydrogenase: LTS72_05680.
* L-Glutamate <=> Ammonia. L-Glutamate + NADP+ + H2O <=> 2-Oxoglutarate + Ammonia + NADPH + H+ (R00248, EC 1.4.1.13). Catalysed by glutamate synthase (NADPH) large chain: gltB (LTS72_25545); glutamate synthase (NADPH) small chain: LTS72_25550.
* L-Glutamine => L-Glutamate. 2 L-Glutamate + NADP+ <=> L-Glutamine + 2-Oxoglutarate + NADPH + H+ (R00114, EC 1.4.1.13). Catalysed by glutamate synthase (NADPH) large chain: gltB; glutamate synthase (NADPH) small chain: LTS72_25550.
* CO2 => HCO3-. HCO3- + H+ <=> CO2 + H2O (R10092, EC 4.2.1.1). Catalysed by carbonic anhydrase: LTS72_04685, LTS72_19045, LTS72_21425.
* HCO3- + Cyanate => Carbamate. Cyanate + H+ + HCO3- <=> CO2 + Carbamate (R03546, EC 4.2.1.104). Catalysed by cyanate lyase: cynS (LTS72_09435), cynS (LTS72_20870).

[Other genes on the map]
* LTS72_06565: NarK/NasA family nitrate transporter [K02575]

[Modules complete in this genome]
* Dissimilatory nitrate reduction, nitrate => ammonia (M00530)
